Organism: Micromonas commoda
Source: MapMan bin assignment (PLAZA 5.0)

Genes assigned to this bin (2):
- MCO15G393
- MCO09G476

MapMan bin: Cell cycle organisation > cytokinesis > phragmoplast disassembly > NACK-PQR signalling pathway > MAP-kinase (NRK/MPK)
Identifier: 13.4.4.1.4
Parent bin: Cell cycle organisation > cytokinesis > phragmoplast disassembly > NACK-PQR signalling pathway
